L-methionine biosynthesis via de novo pathway in Acidithiobacillus marinus

Class: Amino-acid biosynthesis. Proteins placed by automatic annotation (unreviewed entries).

Sub-pathway: L-homoserine from L-aspartate
Step 1 of 3: aspartate kinase (EC 2.7.2.4). Genes: B1757_01890 (A0A2I1DQL1)
  L-aspartate + ATP = 4-phospho-L-aspartate + ADP [RHEA:23776]
Step 2 of 3: aspartate-semialdehyde dehydrogenase (EC 1.2.1.11). Genes: asd (B1757_09380, A0A2I1DKV4)
  L-aspartate 4-semialdehyde + phosphate + NADP(+) = 4-phospho-L-aspartate + NADPH + H(+) [RHEA:24284]

Sub-pathway: O-succinyl-L-homoserine from L-homoserine
Step 1 of 1: homoserine O-succinyltransferase (EC 2.3.1.46). Genes: metXS (B1757_01275, A0A2I1DQ51)
  L-homoserine + succinyl-CoA = O-succinyl-L-homoserine + CoA [RHEA:22008]

Sub-pathway: L-homocysteine from O-succinyl-L-homoserine
Step 1 of 1. Genes: metZ (B1757_09430, A0A2I1DKU8)
  O-succinyl-L-homoserine + hydrogen sulfide = L-homocysteine + succinate [RHEA:27826]

Sub-pathway: L-methionine from L-homocysteine (MetE route)
Step 1 of 1: 5-methyltetrahydropteroyltriglutamate--homocysteine S-methyltransferase (EC 2.1.1.14). Genes: metE (B1757_01255, A0A2I1DQ88)
  5-methyltetrahydropteroyltri-L-glutamate + L-homocysteine = tetrahydropteroyltri-L-glutamate + L-methionine [RHEA:21196]

Not placed at a step:
Other members. Genes: B1757_08130 (A0A2I1DKX9)
